One subsystem of modelc (27410/27410-2020-group-project-group-7_vibrio-natriegens), a genome-scale metabolic model of Vibrio natriegens NBRC 15636 = ATCC 14048 = DSM 759: 11 reactions and 14 genes.
The model file names no subsystems; reactions are grouped by the subsystem or pathway that their identifiers have in BiGG, VMH, KEGG or MetaCyc, so a group may be only a fragment of its pathway.

1. Alkaline phosphatase  Dihydroneopterin, EC 3.1.3.1
   2-Amino-4-hydroxy-6-(erythro-1,2,3-trihydroxypropyl)dihydropteridine triphosphate + 3 H2O → Dihydroneopterin + 2 H+ + 3 Phosphate  (cytosol)
   Genes: WP_020334555.1

2. Glycolaldehyde dehydrogenase, EC 1.2.1.21
   Glycolaldehyde + H2O + NAD+ → Glycolate + 2 H+ + NADH  (cytosol)
   Genes: WP_020335441.1

3. Aminomethyltransferase, EC 2.1.2.10
   5-Formyltetrahydrofolate + H+ → H2O + 5,10-Methenyltetrahydrofolate  (cytosol)
   Genes: WP_020333987.1

4. Methenyltetrahydrofolate cyclohydrolase, EC 3.5.4.9
   H2O + 5,10-Methenyltetrahydrofolate ⇌ 10-Formyltetrahydrofolate + H+  (cytosol)
   Genes: WP_014231181.1 or WP_020334925.1

5. Formyltetrahydrofolate deformylase, EC 3.5.1.10
   10-Formyltetrahydrofolate + H2O → Formate + H+ + 5,6,7,8-Tetrahydrofolate  (cytosol)
   Genes: WP_014231166.1 or WP_020335221.1

6. Formate-tetrahydrofolate ligase, EC 6.3.4.3
   ATP + Formate + 5,6,7,8-Tetrahydrofolate → 10-Formyltetrahydrofolate + ADP + Phosphate  (cytosol)
   Genes: WP_020334925.1

7. Glycine Cleavage System, EC 2.1.2.10
   Glycine + NAD+ + 5,6,7,8-Tetrahydrofolate → CO2 + 5,10-Methylenetetrahydrofolate + NADH + Ammonium  (cytosol)
   Genes: WP_020334947.1 or WP_020336079.1 or (WP_014232944.1 and WP_014234303.1 and WP_020334947.1) or (WP_014234303.1 and WP_020334947.1 and WP_020336079.1) or (WP_020334943.1 and WP_020334947.1 and WP_020336079.1)

8. Methylenetetrahydrofolate dehydrogenase (NADP), EC 1.5.1.5
   5,10-Methylenetetrahydrofolate + NADP+ ⇌ 5,10-Methenyltetrahydrofolate + NADPH  (cytosol)
   Genes: WP_014231181.1 or WP_020334925.1

9. Tetrahydrofolate aminomethyltransferase, EC 2.1.2.10
   H2O + 5,10-Methenyltetrahydrofolate → 5-Formyltetrahydrofolate + H+  (cytosol)
   Genes: WP_020333718.1

10. 5,10-methylenetetrahydrofolate reductase (NADH), EC 1.5.1.20
   2 H+ + 5,10-Methylenetetrahydrofolate + NADH → 5-Methyltetrahydrofolate + NAD+  (cytosol)
   Genes: WP_014233163.1

11. 5,10-methylenetetrahydrofolate reductase (NADH), EC 1.5.1.20
   H+ + 5,10-Methylenetetrahydrofolate + NADH → 5-Methyltetrahydrofolate + NAD+  (cytosol)
   Genes: WP_014233163.1

Genes: WP_020334555.1, WP_020333987.1, WP_014231166.1, WP_020335221.1, WP_020334925.1, WP_020335441.1, WP_020334947.1, WP_020336079.1, WP_014232944.1, WP_014234303.1, WP_020334943.1, WP_014231181.1, WP_014233163.1, WP_020333718.1

Subsystem: Folate Metabolism